Organism: Gimesia panareensis. Proteins placed by automatic annotation (unreviewed entries).

Sub-pathway: 2-oxobutanoate from pyruvate
Step 1 of 3: (R)-citramalate synthase (EC 2.3.3.21). Genes: leuA_1 (Enr10x_28030, A0A517Q798)
  pyruvate + acetyl-CoA + H2O = (3R)-citramalate + CoA + H(+) [RHEA:19045]

Sub-pathway: L-isoleucine from 2-oxobutanoate
Step 1 of 4: acetolactate synthase (EC 2.2.1.6). Genes: ilvH (Enr10x_18130, A0A517Q4H4), ilvG (Enr10x_57290, A0A517QFF1)
  2 pyruvate + H(+) = (2S)-2-acetolactate + CO2 [RHEA:25249]
Step 2 of 4: ketol-acid reductoisomerase (NADP(+)) (EC 1.1.1.86); ketol-acid reductoisomerase [NAD(P)(+)] (EC 1.1.1.383). Genes: ilvC (Enr10x_18120, A0A517Q4G4)
  (2R)-2,3-dihydroxy-3-methylbutanoate + NADP(+) = (2S)-2-acetolactate + NADPH + H(+) [RHEA:22068]
  (2R,3R)-2,3-dihydroxy-3-methylpentanoate + NADP(+) = (S)-2-ethyl-2-hydroxy-3-oxobutanoate + NADPH + H(+) [RHEA:13493]
Step 3 of 4: dihydroxy-acid dehydratase (EC 4.2.1.9). Genes: ilvD_2 (Enr10x_55250, A0A517QF03)
  (2R,3R)-2,3-dihydroxy-3-methylpentanoate = (S)-3-methyl-2-oxopentanoate + H2O [RHEA:27694]
  (2R)-2,3-dihydroxy-3-methylbutanoate = 3-methyl-2-oxobutanoate + H2O [RHEA:24809]
Step 4 of 4: branched-chain-amino-acid transaminase (EC 2.6.1.42). Genes: ilvE_1 (Enr10x_02970, A0A517Q051)
  L-isoleucine + 2-oxoglutarate = (S)-3-methyl-2-oxopentanoate + L-glutamate [RHEA:24801]
  L-valine + 2-oxoglutarate = 3-methyl-2-oxobutanoate + L-glutamate [RHEA:24813]
  L-leucine + 2-oxoglutarate = 4-methyl-2-oxopentanoate + L-glutamate [RHEA:18321]

Pathway: L-isoleucine biosynthesis (amino-acid biosynthesis) in Gimesia panareensis.
